# Lipid metabolism > fatty acid biosynthesis > acetyl-CoA generation > plastidial acetyl-CoA synthetase

Organism: Petunia axillaris
Source: MapMan bin assignment (PLAZA 5.0)

Genes assigned to this bin (2):
- Peaxi162Scf00420g00946
- Peaxi162Scf01054g00026

Identifier: 5.1.2.3
Parent bin: Lipid metabolism > fatty acid biosynthesis > acetyl-CoA generation
